Organism: Vibrio brasiliensis LMG 20546. Proteins placed by automatic annotation (unreviewed entries).

Sub-pathway: alpha-ribazole from 5,6-dimethylbenzimidazole
Step 1 of 2: nicotinate-nucleotide--dimethylbenzimidazole phosphoribosyltransferase (EC 2.4.2.21). Genes: cobT (VIBR0546_12932, E8LP81)
  5,6-dimethylbenzimidazole + nicotinate beta-D-ribonucleotide = alpha-ribazole 5'-phosphate + nicotinate + H(+) [RHEA:11196]

Pathway: alpha-ribazole biosynthesis (nucleoside biosynthesis) in Vibrio brasiliensis LMG 20546.
